MapMan bin: Lipid metabolism > sphingolipid metabolism > sphingolipid homeostasis
Species: Cucumis sativus
Database: MapMan bin assignment (MapMan store resource 536)
Identifier: 5.4.6
Parent bin: Lipid metabolism > sphingolipid metabolism
Child terms with annotated genes: Lipid metabolism > sphingolipid metabolism > sphingolipid homeostasis > ceramidase activities (6); Lipid metabolism > sphingolipid metabolism > sphingolipid homeostasis > glucosylceramidase (GCD) (3)

Lipid metabolism > sphingolipid metabolism > sphingolipid homeostasis > ceramidase activities (6):
- csav3_6g016520
- csav3_6g048550
- csav3_1g035880
- csav3_6g031740
- csav3_3g010870
- csav3_6g051730

Lipid metabolism > sphingolipid metabolism > sphingolipid homeostasis > glucosylceramidase (GCD) (3):
csav3_2g011410, csav3_5g014080, csav3_5g039980
